Lysine metabolism in Winogradskyella psychrotolerans RS 3
Subsystem of EMBL GEMs Winogradskyella psychrotolerans RS 3, a genome-scale metabolic model of Winogradskyella psychrotolerans RS 3. It holds 6 reactions and 7 genes.
The model file names no subsystems; reactions are grouped by the subsystem or pathway that their identifiers have in BiGG, VMH, KEGG or MetaCyc, so a group may be only a fragment of its pathway.

1. Lysine oxygenase, EC 1.13.12.2
   L-Lysine + O2 => CO2 + H+ + H2O + 5-Aminopentanamide  (cytosol)

2. APENTAMAH, EC 3.5.1.30
   H2O + 5-Aminopentanamide => 5-Aminopentanoate + Ammonia  (cytosol)
   Genes: WP_020898168.1

3. 5-aminopentanoate:2-oxoglutarate aminotransferase, EC 2.6.1.48
   2-Oxoglutarate + 5-Aminopentanoate <=> L-Glutamate + 5-Oxopentanoate  (cytosol)

4. Glutarate-semialdehyde:NAD+ oxidoreductase, EC 1.2.1.20
   H2O + NAD+ + 5-Oxopentanoate => 2 H+ + NADH + Glutarate  (cytosol)
   Genes: WP_020896113.1 or WP_020897145.1 or WP_020897146.1 or WP_020898101.1

5. Glutaryl-CoA synthetase, EC 6.2.1.6
   ATP + CoA + Glutarate => ADP + Phosphate + Glutaryl-CoA  (cytosol)
   Genes: WP_020897104.1

6. Glutaryl-CoA dehydrogenase (citosol), EC 1.3.99.7
   FAD + H+ + Glutaryl-CoA => Crotonoyl-CoA + CO2 + FADH2  (cytosol)
   Genes: WP_020898207.1